Hypericibacter-adhaerens (paromita98/RECONSTRUCTION-OF-GENOME-SCALE-METABOLIC-MODEL): UDP-N-acetyl-D-glucosamine biosynthesis II
Organism: Hypericibacter adhaerens
12 reactions and 4 genes.

1. ATP:D-glucose 6-phosphotransferase (rxn00216_c0), EC 2.7.1.1, 2.7.1.2
   D-Glucose + ATP => H+ + ADP + D-glucose-6-phosphate  (cytosol)
   Genes: NZ_CP042582_1_3193276_3194184

2. D-glucose-6-phosphate aldose-ketose-isomerase (rxn00558_c0), EC 5.3.1.9
   D-glucose-6-phosphate <=> D-fructose-6-phosphate  (cytosol)
   Genes: NZ_CP042582_1_1429220_1427628

3. L-glutamine:D-fructose-6-phosphate isomerase (deaminating) (rxn00555_c0), EC 2.6.1.16, 5.3.1.19
   L-Glutamine + D-fructose-6-phosphate <=> L-Glutamate + D-Glucosamine phosphate  (cytosol)
   Genes: NZ_CP042582_1_4080078_4078261

4. L-glutamine:D-fructose-6-phosphate isomerase (deaminating) (rxn15064_c0), EC 2.6.1.16, 5.3.1.19
   L-Glutamine + 6-O-phosphonato-beta-D-fructofuranose <=> L-Glutamate + D-Glucosamine phosphate  (cytosol)
   Genes: NZ_CP042582_1_4080078_4078261

5. Acetyl-CoA:D-glucosamine-6-phosphate N-acetyltransferase (rxn01483_c0), EC 2.3.1.4
   Acetyl-CoA + D-Glucosamine phosphate => H+ + CoA + N-Acetyl-D-glucosamine 6-phosphate  (cytosol)

6. N-Acetyl-D-glucosamine 1-phosphate 1,6-phosphomutase (rxn01505_c0), EC 5.4.2.3, 2.7.5.2
   N-Acetyl-D-glucosamine 6-phosphate <=> N-Acetyl-D-glucosamine1-phosphate  (cytosol)

7. UTP:N-acetyl-alpha-D-glucosamine-1-phosphate uridylyltransferase (rxn00293_c0), EC 2.7.7.23
   UTP + N-Acetyl-D-glucosamine1-phosphate <=> PPi + UDP-N-acetylglucosamine  (cytosol)
   Genes: NZ_CP042582_1_4081521_4080205

8. beta-D-Glucose 6-phosphate ketol-isomerase (rxn02380_c0), EC 5.3.1.9
   beta-D-Glucose 6-phosphate <=> D-fructose-6-phosphate  (cytosol)
   Genes: NZ_CP042582_1_1429220_1427628

9. alpha-D-Glucose 6-phosphate ketol-isomerase (rxn01977_c0), EC 5.3.1.9
   D-glucose-6-phosphate <=> beta-D-Glucose 6-phosphate  (cytosol)
   Genes: NZ_CP042582_1_1429220_1427628

10. ATP:beta-D-glucose 6-phosphotransferase (rxn01169_c0), EC 2.7.1.1, 2.7.1.2
   ATP + beta-D-Glucose => H+ + ADP + beta-D-Glucose 6-phosphate  (cytosol)
   Genes: NZ_CP042582_1_3193276_3194184

11. ATP:alpha-D-glucose 6-phosphotransferase (rxn15249_c0), EC 2.7.1.1, 2.7.1.2
   ATP + ALPHA-D-GLUCOSE => H+ + ADP + 6-O-phosphonato-alpha-D-glucopyranose  (cytosol)
   Genes: NZ_CP042582_1_3193276_3194184

12. alpha-D-Glucose 6-phosphate ketol-isomerase (rxn15364_c0), EC 5.3.1.9
   6-O-phosphonato-alpha-D-glucopyranose <=> 6-O-phosphonato-beta-D-fructofuranose  (cytosol)
   Genes: NZ_CP042582_1_1429220_1427628